Organism: Zea mays CML333
Source: MaizeGDB_E2P2_CML333 E2P2 pathway table (computationally predicted pathway/genome database)

Reaction steps:
1. oxaloacetate [out] => oxaloacetate [in] (location: mitochondrial lumen to cytosol)
   no enzyme is linked to this step in the database
   follows step 3
2. (S)-malate [in] => (S)-malate [out] (location: mitochondrial lumen to cytosol)
   no enzyme is linked to this step in the database
   follows step 3
3. (S)-malate + NAD+ <=> oxaloacetate + NADH + H+ (EC 1.1.1.37)
   enzyme: (S)-malate dehydrogenase (NAD(+), oxaloacetate-forming), encoded by Zm00026ab040720, Zm00026ab045730, Zm00026ab059270, Zm00026ab074490, Zm00026ab134700, Zm00026ab155770, Zm00026ab159340, Zm00026ab181000, Zm00026ab224370, Zm00026ab299730, Zm00026ab331600, Zm00026ab347560
   follows step 1

Genes (12): Zm00026ab040720, Zm00026ab045730, Zm00026ab059270, Zm00026ab074490, Zm00026ab134700, Zm00026ab155770, Zm00026ab159340, Zm00026ab181000, Zm00026ab224370, Zm00026ab299730, Zm00026ab331600, Zm00026ab347560

This is the pathway malate-oxaloacetate shuttle I

Identifier: PWY-7047
Pathway class: Malate-oxaloacetate Shuttle
Evidence in the reference record: experimental
References: PMID 14671011

Summary (from the reference record of this pathway):
Several shuttles exit in cells to transfer and balance reducing equivalents, NAD(P)/NAD(P)H, between different subcellular locations where the reducing equivalents are necessary for different metabolism to continue. Such shuttles include the G3P suttle, the malate/aspartate shuttle, and the malate/oxaloacetate shuttle (depicted here). This pathway transports reducing equivalent (NAD/NADH) between the cytosol and the mitochondrion, and involves a cytosolic malate dehydrogenase (MDH) [PMID 15388227], an oxaloacetate/malate antiporter in the mitochondrial membrane [PMID 14671011], and a mitochondrial MDH [PMID 11773530]. In the cytosol, oxaloacetate is reduced to malate by electrons from NADH. Malate is then transported into the mitochondrial matrix via an oxaloacetate/malate antiporter. Inside the mitochondrion, malate is oxidized by NAD+ back to oxaloacetate forming NADH. Oxaloacetate is transported back to the cytosol by the oxaloacetate/malate antiporter. In this way, NADH is transferred from cytosol into mitochondria. The existing of such a shuttle has been reported in wheat and potato [PMID 14671011]. It was shown that in the wheat or potato mitochondria, at low physiological NADH concentrations, the malate/oxaloacetate shuttle operated at a high efficiency, with a rate limited by the oxaloacetate/malate antiporter, whereas the presence of either malate/aspartate or G3P shuttle was not observed.
